A KEGG organism pathway
Organism: Reichenbachiella agarivorans (Prokaryotes > Bacteria > Bacteroidota > Reichenbachiella)
Derived from the reference map by orthology, which does not show that the pathway is active here.

[Reaction sequence 1]
Step 1: L-Ornithine <=> L-Glutamate 5-semialdehyde. L-Ornithine + 2-Oxoglutarate <=> L-Glutamate 5-semialdehyde + L-Glutamate (R00667, EC 2.6.1.13). Catalysed by ornithine--oxo-acid transaminase: rocD (N6H18_02640).
Step 2: L-Glutamate 5-semialdehyde <=> (S)-1-Pyrroline-5-carboxylate. L-Glutamate 5-semialdehyde <=> (S)-1-Pyrroline-5-carboxylate + H2O (R03314). Non-enzymatic.
Step 3: (S)-1-Pyrroline-5-carboxylate <=> L-Proline. L-Proline + NAD+ <=> (S)-1-Pyrroline-5-carboxylate + NADH + H+ (R01248, EC 1.5.1.2). Catalysed by pyrroline-5-carboxylate reductase: proC (N6H18_13315). Alternatively: L-Proline + NADP+ <=> (S)-1-Pyrroline-5-carboxylate + NADPH + H+ (R01251, EC 1.5.1.2). Catalysed by pyrroline-5-carboxylate reductase: proC.
Step 4: L-Proline => (S)-1-Pyrroline-5-carboxylate. L-Proline + Quinone <=> (S)-1-Pyrroline-5-carboxylate + Hydroquinone (R01253, EC 1.5.5.2). Catalysed by proline dehydrogenase: N6H18_12595.

[Reaction sequence 2 (genes listed for only part of it)]
Step 1: L-Arginine => Agmatine. L-Arginine <=> Agmatine + CO2 (R00566, EC 4.1.1.19). Catalysed by arginine decarboxylase: N6H18_08885.
Step 2: Agmatine => Putrescine. Agmatine + H2O <=> Putrescine + Urea (R01157, EC 3.5.3.11). Catalysed by agmatinase: N6H18_00075.
Step 3: New starting compound: S-Adenosyl-L-methionine => S-Adenosylmethioninamine. Reaction R00178. No gene is listed for this step.
Step 4: S-Adenosylmethioninamine + Putrescine => Spermidine. Reaction R01920. No gene is listed for this step.

[Further reactions]
* N4-Acetylaminobutanal => 4-Acetamidobutanoate. N4-Acetylaminobutanal + NAD+ + H2O <=> 4-Acetamidobutanoate + NADH + H+ (R05050, EC 1.2.1.3). Catalysed by aldehyde dehydrogenase (NAD+): N6H18_01555.
* L-Glutamate 5-semialdehyde => L-Glutamate. L-Glutamate 5-semialdehyde + NADP+ + H2O <=> L-Glutamate + NADPH + H+ (R13148, EC 1.2.1.88). Catalysed by 1-pyrroline-5-carboxylate dehydrogenase: pruA (N6H18_08840).
* N-Carbamoylputrescine => Putrescine. N-Carbamoylputrescine + H2O <=> Putrescine + CO2 + Ammonia (R01152, EC 3.5.1.53). Catalysed by N-carbamoylputrescine amidase: N6H18_05355.
* 4-Aminobutyraldehyde => 4-Aminobutanoate. 4-Aminobutyraldehyde + NADP+ + H2O <=> 4-Aminobutanoate + NADPH + H+ (R01986, EC 1.2.1.3). Catalysed by aldehyde dehydrogenase (NAD+): N6H18_01555.
* 4-Aminobutyraldehyde => 4-Aminobutanoate. 4-Aminobutyraldehyde + NAD+ + H2O <=> 4-Aminobutanoate + NADH + H+ (R02549, EC 1.2.1.3). Catalysed by aldehyde dehydrogenase (NAD+): N6H18_01555.
* Agmatine => N1-[(S)-3-amino-3-carboxypropyl]agmatine. N1-[(S)-3-amino-3-carboxypropyl]agmatine + NADP+ + H2O <=> Agmatine + L-Aspartate 4-semialdehyde + NADPH + H+ (R13291, EC 1.5.1.55). Catalysed by carboxyaminopropylagmatine dehydrogenase: N6H18_13855.
* N1-[(S)-3-amino-3-carboxypropyl]agmatine => N1-(3-Aminopropyl)agmatine. N1-[(S)-3-amino-3-carboxypropyl]agmatine <=> N1-(3-Aminopropyl)agmatine + CO2 (R13284, EC 4.1.1.127). Catalysed by carboxyaminopropylagmatine decarboxylase: nspC (N6H18_13860).
* L-Glutamate 5-semialdehyde => L-Glutamate. L-Glutamate 5-semialdehyde + NAD+ + H2O <=> L-Glutamate + NADH + H+ (R00245, EC 1.2.1.88). Catalysed by 1-pyrroline-5-carboxylate dehydrogenase: pruA.
* (S)-1-Pyrroline-5-carboxylate => L-Glutamate. (S)-1-Pyrroline-5-carboxylate + NAD+ + 2 H2O <=> L-Glutamate + NADH + H+ (R00707, EC 1.2.1.88). Catalysed by 1-pyrroline-5-carboxylate dehydrogenase: pruA.
* L-1-Pyrroline-3-hydroxy-5-carboxylate => Hydroxyproline. Hydroxyproline + NAD+ <=> L-1-Pyrroline-3-hydroxy-5-carboxylate + NADH + H+ (R03291, EC 1.5.1.2). Catalysed by pyrroline-5-carboxylate reductase: proC.
* L-1-Pyrroline-3-hydroxy-5-carboxylate => Hydroxyproline. Hydroxyproline + NADP+ <=> L-1-Pyrroline-3-hydroxy-5-carboxylate + NADPH + H+ (R03293, EC 1.5.1.2). Catalysed by pyrroline-5-carboxylate reductase: proC.
* L-4-Hydroxyglutamate semialdehyde => L-erythro-4-Hydroxyglutamate. L-erythro-4-Hydroxyglutamate + NADH + H+ <=> L-4-Hydroxyglutamate semialdehyde + NAD+ + H2O (R05051, EC 1.2.1.88). Catalysed by 1-pyrroline-5-carboxylate dehydrogenase: pruA.
* L-erythro-4-Hydroxyglutamate => (4R)-4-Hydroxy-2-oxoglutarate. L-erythro-4-Hydroxyglutamate + 2-Oxoglutarate <=> (4R)-4-Hydroxy-2-oxoglutarate + L-Glutamate (R05052, EC 2.6.1.1). Catalysed by aspartate aminotransferase: N6H18_18285.
* L-1-Pyrroline-3-hydroxy-5-carboxylate => L-erythro-4-Hydroxyglutamate. L-1-Pyrroline-3-hydroxy-5-carboxylate + NAD+ + 2 H2O <=> L-erythro-4-Hydroxyglutamate + NADH + H+ (R04444, EC 1.2.1.88). Catalysed by 1-pyrroline-5-carboxylate dehydrogenase: pruA.
* L-1-Pyrroline-3-hydroxy-5-carboxylate => L-erythro-4-Hydroxyglutamate. L-1-Pyrroline-3-hydroxy-5-carboxylate + NADP+ + 2 H2O <=> L-erythro-4-Hydroxyglutamate + NADPH + H+ (R04445, EC 1.2.1.88). Catalysed by 1-pyrroline-5-carboxylate dehydrogenase: pruA.

The pathway described above: Arginine and proline metabolism - Reichenbachiella agarivorans
KEGG pathway rek00330
Class: Metabolism > Amino acid metabolism

[Modules complete in this genome]
* Proline degradation, proline => glutamate (M00970)
* Proline metabolism (M00972)
